Glutathione biosynthesis in Nocardioides glacieisoli

Class: Sulfur metabolism. Proteins placed by automatic annotation (unreviewed entries).

Sub-pathway: glutathione from L-cysteine and L-glutamate
Step 2 of 2: glutathione synthase (EC 6.3.2.3). Genes: gshB (EUA06_16950, A0A4Q2RL47)
  gamma-L-glutamyl-L-cysteine + glycine + ATP = glutathione + ADP + phosphate + H(+) [RHEA:13557]
